A KEGG organism pathway
Organism: Mycosarcoma maydis (Eukaryotes > Fungi > Basidiomycetes > Ustilaginomycetes)
Derived from the reference map by orthology, which does not show that the pathway is active here.
Only part of this genome's gene assignments is listed here.

## Reactions
- Prostaglandin E2 => Prostaglandin F2alpha. Prostaglandin F2alpha + NADP+ <=> Prostaglandin E2 + NADPH + H+ (R02581, EC 1.1.1.184, 1.1.1.189). Catalysed by carbonyl reductase 1: UMAG_01815.
- Leukotriene A4 => Leukotriene B4. Leukotriene A4 + H2O <=> Leukotriene B4 (R03057, EC 3.3.2.6). Catalysed by leukotriene-A4 hydrolase: UMAG_10044.
- Leukotriene C4 => Leukotriene D4. Leukotriene C4 + H2O <=> Leukotriene D4 + L-Glutamate (R09875, EC 3.4.19.14). Catalysed by gamma-glutamyltranspeptidase / glutathione hydrolase / leukotriene-C4 hydrolase: UMAG_02291.
- 14,15-EET => 14,15-DHET. 14,15-EET + H2O <=> 14,15-DHET (R07108, EC 3.3.2.10). Catalysed by soluble epoxide hydrolase / lipid-phosphate phosphatase: UMAG_04063.
- 11,12-EET => 11,12-DHET. 11,12-EET + H2O <=> 11,12-DHET (R07109, EC 3.3.2.10). Catalysed by soluble epoxide hydrolase / lipid-phosphate phosphatase: UMAG_04063.
- 8,9-EET => 8,9-DHET. 8,9-EET + H2O <=> 8,9-DHET (R07110, EC 3.3.2.10). Catalysed by soluble epoxide hydrolase / lipid-phosphate phosphatase: UMAG_04063.
- 5,6-EET => 5,6-DHET. 5,6-EET + H2O <=> 5,6-DHET (R07111, EC 3.3.2.10). Catalysed by soluble epoxide hydrolase / lipid-phosphate phosphatase: UMAG_04063.

This pathway is Arachidonic acid metabolism - Mycosarcoma maydis.
KEGG pathway uma00590
Class: Metabolism > Lipid metabolism
